DUMP biosynthesis in Photorhabdus luminescens

Class: Pyrimidine metabolism. Proteins placed by automatic annotation (unreviewed entries).

Sub-pathway: dUMP from dCTP (dUTP route)
Step 1 of 2: dCTP deaminase (EC 3.5.4.13). Genes: dcd (SAMN02982990_02652, A0A1G5R0T4)
  dCTP + H2O + H(+) = dUTP + NH4(+) [RHEA:22680]
Step 2 of 2: dUTP diphosphatase (EC 3.6.1.23). Genes: dut (SAMN02982990_03251, A0A1G5R5X4)
  dUTP + H2O = dUMP + diphosphate + H(+) [RHEA:10248]
